PACS2: predicted functional interactions
Reactome functional interaction network. Organism: Homo sapiens.

PACS2 has a predicted functional interaction (classifier score) with WDR37 (0.89).